Thiamine diphosphate biosynthesis in Burkholderia territorii

Class: Cofactor biosynthesis. Proteins placed by automatic annotation (unreviewed entries).

Sub-pathway: thiamine phosphate from 4-amino-2-methyl-5-diphosphomethylpyrimidine and 4-methyl-5-(2-phosphoethyl)-thiazole
Step 1 of 1: thiamine phosphate synthase (EC 2.5.1.3). Genes: thiE (WT27_10135, A0A125AA50)
  2-(2-carboxy-4-methylthiazol-5-yl)ethyl phosphate + 4-amino-2-methyl-5-(diphosphooxymethyl)pyrimidine + 2 H(+) = thiamine phosphate + CO2 + diphosphate [RHEA:47848]
  2-[(2R,5Z)-2-carboxy-4-methylthiazol-5(2H)-ylidene]ethyl phosphate + 4-amino-2-methyl-5-(diphosphooxymethyl)pyrimidine + 2 H(+) = thiamine phosphate + CO2 + diphosphate [RHEA:47844]
  4-methyl-5-(2-phosphooxyethyl)-thiazole + 4-amino-2-methyl-5-(diphosphooxymethyl)pyrimidine + H(+) = thiamine phosphate + diphosphate [RHEA:22328]

Sub-pathway: thiamine diphosphate from thiamine phosphate
Step 1 of 1: thiamine-phosphate kinase (EC 2.7.4.16). Genes: thiL (WT27_26720, A0A119AYM3)
  thiamine phosphate + ATP = thiamine diphosphate + ADP [RHEA:15913]

Not placed at a step:
Member: phosphomethylpyrimidine synthase (EC 4.1.99.17). Genes: thiC (WT27_23945, A0A125BTT0)
  5-amino-1-(5-phospho-beta-D-ribosyl)imidazole + S-adenosyl-L-methionine = 4-amino-2-methyl-5-(phosphooxymethyl)pyrimidine + CO + 5'-deoxyadenosine + formate + L-methionine + 3 H(+) [RHEA:24840]
Member: thiazole synthase (EC 2.8.1.10). Genes: thiG (WT27_10140, A0A106E5H0)
  [ThiS sulfur-carrier protein]-C-terminal-Gly-aminoethanethioate + 2-iminoacetate + 1-deoxy-D-xylulose 5-phosphate = [ThiS sulfur-carrier protein]-C-terminal Gly-Gly + 2-[(2R,5Z)-2-carboxy-4-methylthiazol-5(2H)-ylidene]ethyl phosphate + 2 H2O + H(+) [RHEA:26297]
Other members. Genes: WT27_19295 (A0A105UXB1), WT27_06775 (A0A105VEG2)
